Pathway: Taurine and hypotaurine metabolism - Pseudomonas nunensis
KEGG pathway pnb00430
Organism: Pseudomonas nunensis (Prokaryotes > Bacteria > other Gammaproteobacteria > Pseudomonas)
Projected from a reference pathway through KEGG orthologs, so not all of it need apply to this organism.
Only part of this genome's gene assignments is listed here.
Class: Metabolism > Metabolism of other amino acids

[Reactions]
* Acetyl-CoA <=> Acetyl phosphate. Acetyl-CoA + Orthophosphate <=> CoA + Acetyl phosphate (R00230, EC 2.3.1.8). Catalysed by phosphate acetyltransferase: pta (NK667_22745).
* Taurine => 5-L-Glutamyl-taurine. (5-L-Glutamyl)-peptide + Taurine <=> Peptide + 5-L-Glutamyl-taurine (R01687, EC 2.3.2.2). Catalysed by gamma-glutamyltranspeptidase / glutathione hydrolase: ggt (NK667_00170), ggt (NK667_06825).
* Taurine => Aminoacetaldehyde + Sulfite. Taurine + 2-Oxoglutarate + Oxygen <=> Sulfite + Aminoacetaldehyde + Succinate + CO2 (R05320, EC 1.14.11.17). Catalysed by taurine dioxygenase: tauD (NK667_25960).

[Modules complete in this genome]
* Phosphate acetyltransferase-acetate kinase pathway, acetyl-CoA => acetate (M00579)
